AMP biosynthesis via de novo pathway in Streptomyces sedi

Class: Purine metabolism. Proteins placed by automatic annotation (unreviewed entries).

Sub-pathway: AMP from IMP
Step 1 of 2: adenylosuccinate synthase (EC 6.3.4.4). Genes: purA (FH715_08020, A0A5C4V964)
  IMP + L-aspartate + GTP = N(6)-(1,2-dicarboxyethyl)-AMP + GDP + phosphate + 2 H(+) [RHEA:15753]
Step 2 of 2: adenylosuccinate lyase (EC 4.3.2.2). Genes: FH715_20110 (A0A5C4UVN5)
  N(6)-(1,2-dicarboxyethyl)-AMP = fumarate + AMP [RHEA:16853]
  (2S)-2-[5-amino-1-(5-phospho-beta-D-ribosyl)imidazole-4-carboxamido]succinate = 5-amino-1-(5-phospho-beta-D-ribosyl)imidazole-4-carboxamide + fumarate [RHEA:23920]
